Path2Models BMID000000141866: Butirosin and neomycin biosynthesis
Organism: Pyrobaculum sp. 1860
1 reaction and 1 gene.
The model assigns no subsystems; reactions are grouped by the KEGG pathway of their KEGG reaction, so a group may be only a fragment of its pathway. Arrows are two-way because the pipeline did not curate directions.

- H(+) + beta-D-glucose 6-phosphate(2-) + ADP ⇌ ATP + D-glucopyranose in the intracellular. ATP:D-glucose 6-phosphotransferase (EC 2.7.1.1, 2.7.1.2), encoded by P186_RS02850 [P186_0611].